One subsystem of 16bestgem Heterosigma akashiwo, a genome-scale metabolic model of Heterosigma akashiwo: 4 reactions and 11 genes.

1. N2-Acetyl-L-ornithine amidohydrolase
   N-acetyl-L-ornithine + H2O → L-ornithine + acetate  (cytosol)
   Genes: (H_akashiwo_Contig1191_10_1 and H_akashiwo_Contig853_1_1) or (H_akashiwo_Contig2149_1_1)

2. N-Acetyl-L-glutamate-5-semialdehyde:NADP+ 5-oxidoreductase
   N-acetyl-L-glutamate 5-semialdehyde + NADP+ + phosphate ⇌ H+ + N-acetylglutamyl-phosphate + NADPH  (cytosol)
   Genes: (H_akashiwo_Contig17_55_1) or (H_akashiwo_Contig620_3_2 and H_akashiwo_Contig599_11_1) or (H_akashiwo_Contig202_10_1) or (H_akashiwo_Contig47_6_4)

3. ATP:N-acetyl-L-glutamate 5-phosphotransferase
   N-acetyl-L-glutamate + ATP ⇌ N-acetylglutamyl-phosphate + ADP  (cytosol)
   Genes: (H_akashiwo_Contig202_10_1) or (H_akashiwo_Contig17_55_1) or (H_akashiwo_Contig286_13_1)

4. Acetyl-CoA:L-glutamate N-acetyltransferase
   L-glutamate + acetyl-CoA ⇌ H+ + N-acetyl-L-glutamate + CoA  (cytosol)
   Genes: (H_akashiwo_Contig23_32_1) or (H_akashiwo_Contig8_151_1) or (H_akashiwo_Contig17_55_1)

Genes: H_akashiwo_Contig202_10_1, H_akashiwo_Contig17_55_1, H_akashiwo_Contig286_13_1, H_akashiwo_Contig1191_10_1, H_akashiwo_Contig853_1_1, H_akashiwo_Contig2149_1_1, H_akashiwo_Contig620_3_2, H_akashiwo_Contig599_11_1, H_akashiwo_Contig47_6_4, H_akashiwo_Contig23_32_1, H_akashiwo_Contig8_151_1

Subsystem: L-ornithine biosynthesis I